Organism: Lutibacter agarilyticus. Proteins placed by automatic annotation (unreviewed entries).

Sub-pathway: glutaryl-CoA from L-lysine
Step 6 of 6: dihydrolipoyllysine-residue succinyltransferase (EC 2.3.1.61). Genes: SAMN06265371_108203 (A0A238YCV4)
  N(6)-[(R)-dihydrolipoyl]-L-lysyl-[protein] + succinyl-CoA = N(6)-[(R)-S(8)-succinyldihydrolipoyl]-L-lysyl-[protein] + CoA [RHEA:15213]

Pathway: L-lysine degradation via saccharopine pathway (amino-acid degradation) in Lutibacter agarilyticus.
